Glycine biosynthesis in Mycolicibacterium duvalii

Class: Amino-acid biosynthesis. Proteins placed by automatic annotation (unreviewed entries).

Sub-pathway: glycine from L-serine
Step 1 of 1: glycine hydroxymethyltransferase (EC 2.1.2.1). Genes: glyA (MDUV_00520, A0A7I7JVT0)
  (6R)-5,10-methylene-5,6,7,8-tetrahydrofolate + glycine + H2O = (6S)-5,6,7,8-tetrahydrofolate + L-serine [RHEA:15481]
